Organism: Brassica oleracea
Source: MapMan bin assignment (PLAZA 5.0)

Genes assigned to this bin (10):
BolC4t23119H, BolC8t50286H, BolC8t51294H, BolC5t33654H, BolC8t51422H, BolC4t21712H, BolC4t27793H, BolC1t02838H, BolC4t24593H, BolC6t35372H

MapMan bin: RNA biosynthesis > transcriptional regulation > phosphatase-type transcription factor (DBP)
Identifier: 15.5.36
Parent bin: RNA biosynthesis > transcriptional regulation
